MapMan bin: Protein homeostasis > ubiquitin-proteasome system > ubiquitin-fold protein conjugation > ubiquitin conjugation (ubiquitylation) > ubiquitin-ligase E3 activities > HECT-type E3 ligase activities
Species: Fragaria vesca
Database: MapMan bin assignment (PLAZA 5.0)
Identifier: 19.2.2.1.4.1
Parent bin: Protein homeostasis > ubiquitin-proteasome system > ubiquitin-fold protein conjugation > ubiquitin conjugation (ubiquitylation) > ubiquitin-ligase E3 activities
Child terms with annotated genes: Protein homeostasis > ubiquitin-proteasome system > ubiquitin-fold protein conjugation > ubiquitin conjugation (ubiquitylation) > ubiquitin-ligase E3 activities > HECT-type E3 ligase activities > monomeric E3 ubiquitin ligase (HECT) (7)

Protein homeostasis > ubiquitin-proteasome system > ubiquitin-fold protein conjugation > ubiquitin conjugation (ubiquitylation) > ubiquitin-ligase E3 activities > HECT-type E3 ligase activities > monomeric E3 ubiquitin ligase (HECT) (7):
FvH4_2g01290 FvH4_3g00910 FvH4_3g42950 FvH4_4g20760 FvH4_5g34290 FvH4_6g15270 FvH4_6g17370
